Riboflavin biosynthesis in Sutterella megalosphaeroides

Class: Cofactor biosynthesis. Proteins placed by automatic annotation (unreviewed entries).

Sub-pathway: 2-hydroxy-3-oxobutyl phosphate from D-ribulose 5-phosphate
Step 1 of 1: 3,4-dihydroxy-2-butanone-4-phosphate synthase (EC 4.1.99.12). Genes: ribB (SUTMEG_06760, A0A2Z6I8J7)
  D-ribulose 5-phosphate = (2S)-2-hydroxy-3-oxobutyl phosphate + formate + H(+) [RHEA:18457]

Sub-pathway: 5-amino-6-(D-ribitylamino)uracil from GTP
Step 2 of 4: diaminohydroxyphosphoribosylaminopyrimidine deaminase (EC 3.5.4.26); 5-amino-6-(5-phosphoribosylamino)uracil reductase (EC 1.1.1.193). Genes: SUTMEG_03700 (A0A2Z6I7X5)
  2,5-diamino-6-hydroxy-4-(5-phosphoribosylamino)-pyrimidine + H2O + H(+) = 5-amino-6-(5-phospho-D-ribosylamino)uracil + NH4(+) [RHEA:21868]
  5-amino-6-(5-phospho-D-ribitylamino)uracil + NADP(+) = 5-amino-6-(5-phospho-D-ribosylamino)uracil + NADPH + H(+) [RHEA:17845]

Sub-pathway: riboflavin from 2-hydroxy-3-oxobutyl phosphate and 5-amino-6-(D-ribitylamino)uracil
Step 1 of 2: 6,7-dimethyl-8-ribityllumazine synthase (EC 2.5.1.78). Genes: ribH (SUTMEG_03720, A0A2Z6I7M3)
  (2S)-2-hydroxy-3-oxobutyl phosphate + 5-amino-6-(D-ribitylamino)uracil = 6,7-dimethyl-8-(1-D-ribityl)lumazine + phosphate + 2 H2O + H(+) [RHEA:26152]
